Organism: Cucumis sativus
Source: MapMan bin assignment (MapMan store resource 536)

Assembly protein (1):
csav3_7g033010

NDC80 outer complex (6):
csav3_1g001290, csav3_3g018800, csav3_3g021940, csav3_4g026470, csav3_5g025650, csav3_6g032180

Center protein (1):
csav3_1g003130

MapMan bin: Cell division > cell cycle organisation > chromosome segregation > kinetochore proteins
Identifier: 13.2.3.3
Parent bin: Cell division > cell cycle organisation > chromosome segregation
Child terms with annotated genes: Cell division > cell cycle organisation > chromosome segregation > kinetochore proteins > kinetochore assembly protein (CENP-C) (1); Cell division > cell cycle organisation > chromosome segregation > kinetochore proteins > NDC80 outer kinetochore complex (6); Cell division > cell cycle organisation > chromosome segregation > kinetochore proteins > center kinetochore protein (Mis12) (1)
